Base excision repair - Roseovarius indicus
KEGG pathway rid03410
Organism: Roseovarius indicus (Prokaryotes > Bacteria > Alphaproteobacteria > Roseovarius)
Derived from the reference map by orthology, which does not show that the pathway is active here.
Class: Genetic Information Processing > Replication and repair

Base excision repair (BER) is the predominant DNA damage repair pathway for the processing of small base lesions, derived from oxidation and alkylation damages. BER is normally defined as DNA repair initiated by lesion-specific DNA glycosylases and completed by either of the two sub-pathways: short-patch BER where only one nucleotide is replaced and long-patch BER where 2-13 nucleotides are replaced. Each sub-pathway of BER relies on the formation of protein complexes that assemble at the site of the DNA lesion and facilitate repair in a coordinated fashion. This process of complex formation appears to provide an increase in specificity and efficiency to the BER pathway, thereby facilitating the maintenance of genome integrity by preventing the accumulation of highly toxic repair intermediates.

Genes:
  nth (RIdsm_05079): Endonuclease III [K10773; EC 3.2.2.-, 4.2.99.18]
  mutY (RIdsm_00090): A/G-specific adenine glycosylase [K03575; EC 3.2.2.31]
  mutM (RIdsm_05296): Formamidopyrimidine-DNA glycosylase [K10563; EC 3.2.2.23, 4.2.99.18]
  alkA (RIdsm_02312): DNA-3-methyladenine glycosylase 2 [K01247; EC 3.2.2.21]
  tag (RIdsm_04865): DNA-3-methyladenine glycosylase 1 [K01246; EC 3.2.2.20]
  RIdsm_00474: uracil-DNA glycosylase, family 4 [K21929; EC 3.2.2.27]
  RIdsm_00475: uracil-DNA glycosylase family domain protein [K21929; EC 3.2.2.27]
  xthA_2 (RIdsm_03287): Exodeoxyribonuclease III [K01142; EC 3.1.11.2]
  xthA_1 (RIdsm_03039): Exodeoxyribonuclease III [K01142; EC 3.1.11.2]
  polA (RIdsm_05087): DNA polymerase I [K02335; EC 2.7.7.7]
  recJ (RIdsm_02035): Single-stranded-DNA-specific exonuclease RecJ [K07462; EC 3.1.-.-]
  ligA (RIdsm_02669): DNA ligase [K01972; EC 6.5.1.2]
